A KEGG organism pathway
Organism: Rufibacter sp. DG15C (Prokaryotes > Bacteria > Bacteroidota > Rufibacter)
Projected from a reference pathway through KEGG orthologs, so not all of it need apply to this organism.

Reactions:
- Crotonoyl-CoA => (S)-3-Hydroxybutanoyl-CoA. (S)-3-Hydroxybutanoyl-CoA <=> Crotonoyl-CoA + H2O (R03026, EC 4.2.1.17). Catalysed by enoyl-CoA hydratase: TH61_02240.
- Benzamide => Benzoate. Benzamide + H2O <=> Benzoate + Ammonia (R05590, EC 3.5.1.4). Catalysed by amidase: TH61_12565.

This pathway is Aminobenzoate degradation - Rufibacter sp. DG15C.
KEGG pathway rud00627
Class: Metabolism > Xenobiotics biodegradation and metabolism
